Purine metabolism - Pseudomonas tritici
KEGG pathway ptrt00230
Organism: Pseudomonas tritici (Prokaryotes > Bacteria > other Gammaproteobacteria > Pseudomonas)
Genes are placed on KEGG's reference pathway by orthology. The organism may not use every step.
Class: Metabolism > Nucleotide metabolism

## De novo purine biosynthesis, PRPP + glutamine => IMP (module M00048, complete in this genome)
Step 1: 5-Phospho-alpha-D-ribose 1-diphosphate + L-Glutamine => 5-Phosphoribosylamine. 5-Phosphoribosylamine + Diphosphate + L-Glutamate <=> L-Glutamine + 5-Phospho-alpha-D-ribose 1-diphosphate + H2O (R01072, EC 2.4.2.14). Catalysed by amidophosphoribosyltransferase: purF (HU722_0019390).
Step 2: 5-Phosphoribosylamine => 5'-Phosphoribosylglycinamide. ATP + 5-Phosphoribosylamine + Glycine <=> ADP + Orthophosphate + 5'-Phosphoribosylglycinamide (R04144, EC 6.3.4.13). Catalysed by phosphoribosylamine---glycine ligase: purD (HU722_0003960).
Step 3: 5'-Phosphoribosylglycinamide => 5'-Phosphoribosyl-N-formylglycinamide. 10-Formyltetrahydrofolate + 5'-Phosphoribosylglycinamide <=> Tetrahydrofolate + 5'-Phosphoribosyl-N-formylglycinamide (R04325, EC 2.1.2.2). Catalysed by phosphoribosylglycinamide formyltransferase 1: purN (HU722_0021160). Alternatively: Formate + ATP + 5'-Phosphoribosylglycinamide <=> ADP + Orthophosphate + 5'-Phosphoribosyl-N-formylglycinamide (R06974, EC 6.3.1.21). Catalysed by phosphoribosylglycinamide formyltransferase 2: purT (HU722_0023945).
Step 4: 5'-Phosphoribosyl-N-formylglycinamide => 2-(Formamido)-N1-(5'-phosphoribosyl)acetamidine. ATP + 5'-Phosphoribosyl-N-formylglycinamide + L-Glutamine + H2O <=> ADP + Orthophosphate + 2-(Formamido)-N1-(5'-phosphoribosyl)acetamidine + L-Glutamate (R04463, EC 6.3.5.3). Catalysed by phosphoribosylformylglycinamidine synthase: purL (HU722_0024030).
Step 5: 2-(Formamido)-N1-(5'-phosphoribosyl)acetamidine => Aminoimidazole ribotide. ATP + 2-(Formamido)-N1-(5'-phosphoribosyl)acetamidine <=> ADP + Orthophosphate + Aminoimidazole ribotide (R04208, EC 6.3.3.1). Catalysed by phosphoribosylformylglycinamidine cyclo-ligase: purM (HU722_0021155).
Step 6: Aminoimidazole ribotide => 5-Carboxyamino-1-(5-phospho-D-ribosyl)imidazole. ATP + Aminoimidazole ribotide + HCO3- <=> ADP + Orthophosphate + 5-Carboxyamino-1-(5-phospho-D-ribosyl)imidazole (R07404, EC 6.3.4.18). Catalysed by 5-(carboxyamino)imidazole ribonucleotide synthase: HU722_0000455.
Step 7: 5-Carboxyamino-1-(5-phospho-D-ribosyl)imidazole <=> 1-(5-Phospho-D-ribosyl)-5-amino-4-imidazolecarboxylate (R07405, EC 5.4.99.18). Catalysed by 5-(carboxyamino)imidazole ribonucleotide mutase: purE (HU722_0000460).
Step 8: 1-(5-Phospho-D-ribosyl)-5-amino-4-imidazolecarboxylate <=> 1-(5'-Phosphoribosyl)-5-amino-4-(N-succinocarboxamide)-imidazole. ATP + 1-(5-Phospho-D-ribosyl)-5-amino-4-imidazolecarboxylate + L-Aspartate <=> ADP + Orthophosphate + 1-(5'-Phosphoribosyl)-5-amino-4-(N-succinocarboxamide)-imidazole (R04591, EC 6.3.2.6). Catalysed by phosphoribosylaminoimidazole-succinocarboxamide synthase: HU722_0008355.
Step 9: 1-(5'-Phosphoribosyl)-5-amino-4-(N-succinocarboxamide)-imidazole <=> 1-(5'-Phosphoribosyl)-5-amino-4-imidazolecarboxamide. 1-(5'-Phosphoribosyl)-5-amino-4-(N-succinocarboxamide)-imidazole <=> Fumarate + 1-(5'-Phosphoribosyl)-5-amino-4-imidazolecarboxamide (R04559, EC 4.3.2.2). Catalysed by adenylosuccinate lyase: purB (HU722_0017935).
Step 10: 1-(5'-Phosphoribosyl)-5-amino-4-imidazolecarboxamide => 1-(5'-Phosphoribosyl)-5-formamido-4-imidazolecarboxamide. 10-Formyltetrahydrofolate + 1-(5'-Phosphoribosyl)-5-amino-4-imidazolecarboxamide <=> Tetrahydrofolate + 1-(5'-Phosphoribosyl)-5-formamido-4-imidazolecarboxamide (R04560, EC 2.1.2.3). Catalysed by phosphoribosylaminoimidazolecarboxamide formyltransferase / IMP cyclohydrolase: purH (HU722_0003965).
Step 11: 1-(5'-Phosphoribosyl)-5-formamido-4-imidazolecarboxamide <=> IMP. IMP + H2O <=> 1-(5'-Phosphoribosyl)-5-formamido-4-imidazolecarboxamide (R01127, EC 3.5.4.10). Catalysed by phosphoribosylaminoimidazolecarboxamide formyltransferase / IMP cyclohydrolase: purH.

## Adenine ribonucleotide degradation, AMP => Urate (module M00958, complete in this genome)
Step 1: AMP => IMP. Reaction R00181. No gene is listed for this step.
Step 2: IMP => Inosine. IMP + H2O <=> Inosine + Orthophosphate (R01126, EC 3.1.3.5, 3.1.3.-). Catalysed by 5'-nucleotidase: HU722_0014260, HU722_0009490; 5'/3'-nucleotidase: surE (HU722_0007550); GMP/IMP 5'-nucleotidase: yrfG (HU722_0002340).
Step 3: From the substrate of step 1: AMP => Adenosine. AMP + H2O <=> Adenosine + Orthophosphate (R00183, EC 3.1.3.5). Catalysed by 5'-nucleotidase: HU722_0014260, HU722_0009490; 5'/3'-nucleotidase: surE.
Step 4: Adenosine => Inosine. Adenosine + H2O <=> Inosine + Ammonia (R01560, EC 3.5.4.4). Catalysed by purine-nucleoside/S-methyl-5'-thioadenosine phosphorylase / adenosine deaminase: pgeF (HU722_0004705), pgeF (HU722_0005105).
Step 5: Inosine <=> Hypoxanthine. Inosine + Orthophosphate <=> Hypoxanthine + alpha-D-Ribose 1-phosphate (R01863, EC 2.4.2.1). Catalysed by purine-nucleoside/S-methyl-5'-thioadenosine phosphorylase / adenosine deaminase: pgeF; purine/pyrimidine-nucleoside phosphorylase: HU722_0020675.
Step 6: Hypoxanthine => Xanthine. Hypoxanthine + NAD+ + H2O <=> Xanthine + NADH + H+ (R01768, EC 1.17.1.4). Catalysed by xanthine dehydrogenase YagR molybdenum-binding subunit: HU722_0025675; xanthine dehydrogenase YagS FAD-binding subunit: HU722_0025680; xanthine dehydrogenase small subunit: xdhA (HU722_0021640); xanthine dehydrogenase large subunit: xdhB (HU722_0021645); xanthine dehydrogenase YagT iron-sulfur-binding subunit: HU722_0025685.
Step 7: Xanthine => Urate. Xanthine + NAD+ + H2O <=> Urate + NADH + H+ (R02103, EC 1.17.1.4). Catalysed by xanthine dehydrogenase YagR molybdenum-binding subunit: HU722_0025675; xanthine dehydrogenase YagS FAD-binding subunit: HU722_0025680; xanthine dehydrogenase small subunit: xdhA; xanthine dehydrogenase large subunit: xdhB; xanthine dehydrogenase YagT iron-sulfur-binding subunit: HU722_0025685.

## Guanine ribonucleotide biosynthesis, IMP => GDP,GTP (module M00050, complete in this genome)
Step 1: IMP => Xanthosine 5'-phosphate. IMP + NAD+ + H2O <=> Xanthosine 5'-phosphate + NADH + H+ (R01130, EC 1.1.1.205). Catalysed by IMP dehydrogenase: guaB (HU722_0024080).
Step 2: Xanthosine 5'-phosphate => GMP. ATP + Xanthosine 5'-phosphate + Ammonia <=> AMP + Diphosphate + GMP (R01230, EC 6.3.5.2). Catalysed by GMP synthase (glutamine-hydrolysing): HU722_0019735, guaA (HU722_0024075). Alternatively: ATP + Xanthosine 5'-phosphate + L-Glutamine + H2O <=> AMP + Diphosphate + GMP + L-Glutamate (R01231, EC 6.3.5.2). Catalysed by GMP synthase (glutamine-hydrolysing): HU722_0019735, guaA.
Step 3: GMP <=> GDP. ATP + GMP <=> ADP + GDP (R00332, EC 2.7.4.8). Catalysed by guanylate kinase: gmk (HU722_0000155).
Step 4: GDP <=> GTP. ATP + GDP <=> ADP + GTP (R00330, EC 2.7.4.6). Catalysed by nucleoside-diphosphate kinase: ndk (HU722_0024165).

## Adenine ribonucleotide biosynthesis, IMP => ADP,ATP (module M00049, complete in this genome)
Step 1: IMP => N6-(1,2-Dicarboxyethyl)-AMP. GTP + IMP + L-Aspartate <=> GDP + Orthophosphate + N6-(1,2-Dicarboxyethyl)-AMP (R01135, EC 6.3.4.4). Catalysed by adenylosuccinate synthase: HU722_0003540.
Step 2: N6-(1,2-Dicarboxyethyl)-AMP => AMP. N6-(1,2-Dicarboxyethyl)-AMP <=> Fumarate + AMP (R01083, EC 4.3.2.2). Catalysed by adenylosuccinate lyase: purB.
Step 3: AMP <=> ADP. ATP + AMP <=> 2 ADP (R00127, EC 2.7.4.3). Catalysed by adenylate kinase: adk (HU722_0007265).
Step 4: ADP <=> ATP. ATP + NDP <=> ADP + Nucleoside triphosphate (R00331, EC 2.7.4.6). Catalysed by nucleoside-diphosphate kinase: ndk.

## Deoxyribonucleotide biosynthesis, ADP/GDP/CDP/UDP => dATP/dGTP/dCTP/dUTP (module M00053, complete in this genome)
Step 1: ADP => dADP. dADP + Thioredoxin disulfide + H2O <=> Thioredoxin + ADP (R02017, EC 1.17.4.1). Catalysed by ribonucleoside-diphosphate reductase alpha chain: HU722_0022550; ribonucleoside-diphosphate reductase beta chain: HU722_0013785, HU722_0022760.
Step 2: dADP <=> dATP. ATP + dADP <=> ADP + dATP (R01137, EC 2.7.4.6). Catalysed by nucleoside-diphosphate kinase: ndk.
Step 3: New starting compound: GDP => dGDP. dGDP + Thioredoxin disulfide + H2O <=> GDP + Thioredoxin (R02019, EC 1.17.4.1). Catalysed by ribonucleoside-diphosphate reductase alpha chain: HU722_0022550; ribonucleoside-diphosphate reductase beta chain: HU722_0013785, HU722_0022760.
Step 4: dGDP <=> dGTP. ATP + dGDP <=> ADP + dGTP (R01857, EC 2.7.4.6). Catalysed by nucleoside-diphosphate kinase: ndk.
Step 5: New starting compound: CDP => dCDP. dCDP + Thioredoxin disulfide + H2O <=> Thioredoxin + CDP (R02024, EC 1.17.4.1). Catalysed by ribonucleoside-diphosphate reductase alpha chain: HU722_0022550; ribonucleoside-diphosphate reductase beta chain: HU722_0013785, HU722_0022760.
Step 6: dCDP => dCTP. ATP + dCDP <=> ADP + dCTP (R02326, EC 2.7.4.6). Catalysed by nucleoside-diphosphate kinase: ndk.
Step 7: New starting compound: UDP => dUDP. dUDP + Thioredoxin disulfide + H2O <=> Thioredoxin + UDP (R02018, EC 1.17.4.1). Catalysed by ribonucleoside-diphosphate reductase alpha chain: HU722_0022550; ribonucleoside-diphosphate reductase beta chain: HU722_0013785, HU722_0022760.
Step 8: dUDP => dUTP. ATP + dUDP <=> ADP + dUTP (R02331, EC 2.7.4.6). Catalysed by nucleoside-diphosphate kinase: ndk.

## Guanine ribonucleotide degradation, GMP => Urate (module M00959, complete in this genome)
Step 1: GMP => Guanosine. GMP + H2O <=> Guanosine + Orthophosphate (R01227, EC 3.1.3.5, 3.1.3.-). Catalysed by 5'-nucleotidase: HU722_0014260, HU722_0009490; 5'/3'-nucleotidase: surE; GMP/IMP 5'-nucleotidase: yrfG.
Step 2: Guanosine <=> Guanine. Guanosine + Orthophosphate <=> Guanine + alpha-D-Ribose 1-phosphate (R02147, EC 2.4.2.1). Catalysed by purine-nucleoside/S-methyl-5'-thioadenosine phosphorylase / adenosine deaminase: pgeF; purine/pyrimidine-nucleoside phosphorylase: HU722_0020675.
Step 3: Guanine => Xanthine. Guanine + H2O <=> Xanthine + Ammonia (R01676, EC 3.5.4.3). Catalysed by guanine deaminase: guaD (HU722_0021655).
Step 4: Xanthine => Urate. Reaction R02103 (HU722_0025675, HU722_0025680, xdhA, xdhB, HU722_0025685), as in step 7 of module M00958.

## Purine degradation, xanthine => urea (module M00546, partly present)
Step 1: Xanthine => Urate. Reaction R02103 (HU722_0025675, HU722_0025680, xdhA, xdhB, HU722_0025685), as in step 7 of module M00958.
Step 2: Urate => 5-Hydroxyisourate. Reaction R02106 or R09514. No gene is listed for this step.
Step 3: 5-Hydroxyisourate => 5-Hydroxy-2-oxo-4-ureido-2,5-dihydro-1H-imidazole-5-carboxylate. 5-Hydroxyisourate + H2O <=> 5-Hydroxy-2-oxo-4-ureido-2,5-dihydro-1H-imidazole-5-carboxylate (R06601, EC 3.5.2.17). Catalysed by 5-hydroxyisourate hydrolase: uraH (HU722_0020470), uraH (HU722_0002030).
Step 4: 5-Hydroxy-2-oxo-4-ureido-2,5-dihydro-1H-imidazole-5-carboxylate => (S)-Allantoin. 5-Hydroxy-2-oxo-4-ureido-2,5-dihydro-1H-imidazole-5-carboxylate <=> (S)-Allantoin + CO2 (R06604, EC 4.1.1.97). Catalysed by 2-oxo-4-hydroxy-4-carboxy-5-ureidoimidazoline decarboxylase: uraD (HU722_0020480).
Step 5: (S)-Allantoin <=> Allantoate. (S)-Allantoin + H2O <=> Allantoate (R02425, EC 3.5.2.5). Catalysed by allantoinase: puuE (HU722_0020475).
Step 6: Allantoate <=> Urea. Allantoate + H2O <=> (S)-Ureidoglycolate + Urea (R02422, EC 3.5.3.4). Catalysed by allantoicase: alc (HU722_0020485).

## Further reactions
  D-Ribose 5-phosphate => 5-Phospho-alpha-D-ribose 1-diphosphate. ATP + D-Ribose 5-phosphate <=> AMP + 5-Phospho-alpha-D-ribose 1-diphosphate (R01049, EC 2.7.6.1). Catalysed by ribose-phosphate pyrophosphokinase: HU722_0004850.
  1-(5'-Phosphoribosyl)-5-amino-4-imidazolecarboxamide <=> 5-Amino-4-imidazolecarboxyamide. 1-(5'-Phosphoribosyl)-5-amino-4-imidazolecarboxamide + Diphosphate <=> 5-Amino-4-imidazolecarboxyamide + 5-Phospho-alpha-D-ribose 1-diphosphate (R04378, EC 2.4.2.7). Catalysed by adenine phosphoribosyltransferase: HU722_0021535.
  AMP => Adenine. AMP + H2O <=> Adenine + D-Ribose 5-phosphate (R00182, EC 3.2.2.4). Catalysed by AMP nucleosidase: amn (HU722_0025895); pyrimidine/purine-5'-nucleotide nucleosidase: ppnN (HU722_0009060).
  Adenine => Hypoxanthine. Adenine + H2O <=> Hypoxanthine + Ammonia (R01244, EC 3.5.4.2). Catalysed by adenine deaminase: HU722_0004230.
  Hypoxanthine => IMP. IMP + Diphosphate <=> Hypoxanthine + 5-Phospho-alpha-D-ribose 1-diphosphate (R01132, EC 2.4.2.8). Catalysed by hypoxanthine phosphoribosyltransferase: HU722_0005725.
  dAMP <=> dADP. ATP + dAMP <=> ADP + dADP (R01547, EC 2.7.4.3). Catalysed by adenylate kinase: adk.
  dAMP <=> Deoxyadenosine. dAMP + H2O <=> Deoxyadenosine + Orthophosphate (R02088, EC 3.1.3.5). Catalysed by 5'-nucleotidase: HU722_0014260, HU722_0009490; 5'/3'-nucleotidase: surE.
  AMP <=> Adenine. AMP + Diphosphate <=> Adenine + 5-Phospho-alpha-D-ribose 1-diphosphate (R00190, EC 2.4.2.7). Catalysed by adenine phosphoribosyltransferase: HU722_0021535.
  Adenosine <=> Adenine. Adenosine + Orthophosphate <=> Adenine + alpha-D-Ribose 1-phosphate (R01561, EC 2.4.2.1). Catalysed by purine-nucleoside/S-methyl-5'-thioadenosine phosphorylase / adenosine deaminase: pgeF; purine/pyrimidine-nucleoside phosphorylase: HU722_0020675.
  Xanthine => Xanthosine 5'-phosphate. Xanthosine 5'-phosphate + Diphosphate <=> Xanthine + 5-Phospho-alpha-D-ribose 1-diphosphate (R02142, EC 2.4.2.22, 2.4.2.8). Catalysed by hypoxanthine phosphoribosyltransferase: HU722_0005725; xanthine phosphoribosyltransferase: HU722_0000010.
  Xanthosine 5'-phosphate => Xanthosine. Xanthosine 5'-phosphate + H2O <=> Xanthosine + Orthophosphate (R02719, EC 3.1.3.5). Catalysed by 5'-nucleotidase: HU722_0014260, HU722_0009490; 5'/3'-nucleotidase: surE.
  Xanthosine <=> Xanthine. Xanthosine + Orthophosphate <=> Xanthine + alpha-D-Ribose 1-phosphate (R02297, EC 2.4.2.1). Catalysed by purine/pyrimidine-nucleoside phosphorylase: HU722_0020675.
  (S)-Allantoin <=> (R)(-)-Allantoin (R03925, EC 5.1.99.3). Catalysed by allantoin racemase: HU722_0021895.
  (S)-Ureidoglycolate <=> Urea + Glyoxylate. (S)-Ureidoglycolate <=> Glyoxylate + Urea (R00776, EC 4.3.2.3). Catalysed by ureidoglycolate lyase: HU722_0020490.
  Urea => HCO3- + Ammonia. Urea + 2 H2O <=> HCO3- + 2 Ammonia (R13420, EC 3.5.1.5). Catalysed by urease subunit alpha: ureC (HU722_0003820); urease subunit beta: HU722_0003825; urease subunit gamma: ureA (HU722_0003840).
  Carbamoyl phosphate => HCO3- + Ammonia. ATP + Ammonia + HCO3- <=> ADP + Carbamoyl phosphate + H2O (R00150, EC 2.7.2.2). Catalysed by carbamate kinase: arcC (HU722_0023335).
  P1,P4-Bis(5'-adenosyl)tetraphosphate => ADP. P1,P4-Bis(5'-adenosyl)tetraphosphate + H2O <=> 2 ADP (R00125, EC 3.6.1.41). Catalysed by bis(5'-nucleosyl)-tetraphosphatase (symmetrical): HU722_0026915.
  ATP => AMP. ATP + H2O <=> AMP + Diphosphate (R00087, EC 3.6.1.9). Catalysed by nucleoside triphosphate diphosphatase: mazG (HU722_0021180).
  ATP => 3',5'-Cyclic AMP. ATP <=> 3',5'-Cyclic AMP + Diphosphate (R00089, EC 4.6.1.1). Catalysed by adenylate cyclase, class 1: HU722_0028650.
  3',5'-Cyclic AMP => AMP. 3',5'-Cyclic AMP + H2O <=> AMP (R00191, EC 3.1.4.53). Catalysed by 3',5'-cyclic-AMP phosphodiesterase: HU722_0017310, cpdA (HU722_0003400).
  Guanine => GMP. GMP + Diphosphate <=> Guanine + 5-Phospho-alpha-D-ribose 1-diphosphate (R01229, EC 2.4.2.22, 2.4.2.8). Catalysed by hypoxanthine phosphoribosyltransferase: HU722_0005725; xanthine phosphoribosyltransferase: HU722_0000010.
  dGTP => dGMP. dGTP + H2O <=> dGMP + Diphosphate (R01855, EC 3.6.1.-). Catalysed by XTP/dITP diphosphohydrolase: rdgB (HU722_0027845).
  dGMP <=> Deoxyguanosine. dGMP + H2O <=> Deoxyguanosine + Orthophosphate (R01968, EC 3.1.3.5). Catalysed by 5'-nucleotidase: HU722_0014260, HU722_0009490; 5'/3'-nucleotidase: surE.
  dGMP <=> dGDP. ATP + dGMP <=> ADP + dGDP (R02090, EC 2.7.4.8). Catalysed by guanylate kinase: gmk.
  N6-Succino-2-amino-2'-deoxyadenylate => dZMP. N6-Succino-2-amino-2'-deoxyadenylate <=> dZMP + Fumarate (R12851, EC 4.3.2.2). Catalysed by adenylosuccinate lyase: purB.
  dZMP => dZDP. dZMP + ATP <=> dZDP + ADP (R12852, EC 2.7.4.8). Catalysed by guanylate kinase: gmk.
  dZDP => dZTP. dZDP + ATP <=> dZTP + ADP (R12853, EC 2.7.4.6). Catalysed by nucleoside-diphosphate kinase: ndk.
  dGTP => Deoxyguanosine. dGTP + H2O <=> Deoxyguanosine + Triphosphate (R01856, EC 3.1.5.1). Catalysed by dGTPase: HU722_0009650.
  GTP => GMP. GTP + H2O <=> GMP + Diphosphate (R00426, EC 3.6.1.9). Catalysed by nucleoside triphosphate diphosphatase: mazG.
  GTP => Guanosine 3'-diphosphate 5'-triphosphate. ATP + GTP <=> AMP + Guanosine 3'-diphosphate 5'-triphosphate (R00429, EC 2.7.6.5). Catalysed by GTP pyrophosphokinase: relA (HU722_0021185); GTP diphosphokinase / guanosine-3',5'-bis(diphosphate) 3'-diphosphatase: spoT (HU722_0000165).
  Guanosine 3'-diphosphate 5'-triphosphate <=> Guanosine 3',5'-bis(diphosphate). Guanosine 3'-diphosphate 5'-triphosphate + H2O <=> Guanosine 3',5'-bis(diphosphate) + Orthophosphate (R03409, EC 3.6.1.11, 3.6.1.40). Catalysed by exopolyphosphatase / guanosine-5'-triphosphate,3'-diphosphate pyrophosphatase: ppx (HU722_0028505).
  Guanosine 3',5'-bis(diphosphate) <=> GDP. Guanosine 3',5'-bis(diphosphate) + H2O <=> GDP + Diphosphate (R00336, EC 3.1.7.2). Catalysed by GTP diphosphokinase / guanosine-3',5'-bis(diphosphate) 3'-diphosphatase: spoT.
  GTP => 3',5'-Cyclic GMP. GTP <=> 3',5'-Cyclic GMP + Diphosphate (R00434, EC 4.6.1.1). Catalysed by adenylate cyclase, class 1: HU722_0028650.
  IDP <=> ITP. ATP + IDP <=> ADP + ITP (R00722, EC 2.7.4.6). Catalysed by nucleoside-diphosphate kinase: ndk.
  ITP => IMP. ITP + H2O <=> IMP + Diphosphate (R00720, EC 3.6.1.66). Catalysed by XTP/dITP diphosphohydrolase: rdgB; nucleoside triphosphate diphosphatase: mazG.
  ADP-ribose => D-Ribose 5-phosphate. ADP-ribose + H2O <=> AMP + D-Ribose 5-phosphate (R01054, EC 3.6.1.13, 3.6.1.-). Catalysed by ADP-ribose diphosphatase: HU722_0003390; ADP compounds hydrolase: nudE (HU722_0002345).
  alpha-D-Ribose 1-phosphate <=> D-Ribose 5-phosphate (R01057, EC 5.4.2.2). Catalysed by phosphoglucomutase: pgm (HU722_0014330); phosphomannomutase / phosphoglucomutase: HU722_0000120.
  XTP => Xanthosine 5'-phosphate. XTP + H2O <=> Xanthosine 5'-phosphate + Diphosphate (R02720, EC 3.6.1.66). Catalysed by XTP/dITP diphosphohydrolase: rdgB.
  dIDP <=> dITP. ATP + dIDP <=> ADP + dITP (R03530, EC 2.7.4.6). Catalysed by nucleoside-diphosphate kinase: ndk.
  dITP => 2'-Deoxyinosine 5'-phosphate. dITP + H2O <=> 2'-Deoxyinosine 5'-phosphate + Diphosphate (R03531, EC 3.6.1.66). Catalysed by XTP/dITP diphosphohydrolase: rdgB.
  3'-AMP => Adenosine. 3'-AMP + H2O <=> Adenosine + Orthophosphate (R01562, EC 3.1.3.6). Catalysed by 5'/3'-nucleotidase: surE.
  Guanosine 3'-phosphate => Guanosine. Guanosine 3'-phosphate + H2O <=> Guanosine + Orthophosphate (R02148, EC 3.1.3.6). Catalysed by 5'/3'-nucleotidase: surE.
  Sulfate => Adenylyl sulfate. ATP + Sulfate <=> Diphosphate + Adenylyl sulfate (R00529, EC 2.7.7.4). Catalysed by bifunctional enzyme CysN/CysC: cysN (HU722_0004995); sulfate adenylyltransferase subunit 2: cysD (HU722_0004990).
  Adenylyl sulfate => 3'-Phosphoadenylyl sulfate. ATP + Adenylyl sulfate <=> ADP + 3'-Phosphoadenylyl sulfate (R00509, EC 2.7.1.25). Catalysed by adenylylsulfate kinase: cysC (HU722_0003325), cysC (HU722_0010685); bifunctional enzyme CysN/CysC: cysN.

## Modules complete in this genome
  De novo purine biosynthesis, PRPP + glutamine => IMP (M00048)
  Adenine ribonucleotide biosynthesis, IMP => ADP,ATP (M00049)
  Guanine ribonucleotide biosynthesis, IMP => GDP,GTP (M00050)
  Deoxyribonucleotide biosynthesis, ADP/GDP/CDP/UDP => dATP/dGTP/dCTP/dUTP (M00053)
  PRPP biosynthesis, ribose-5P => PRPP (M00005)
  Guanine ribonucleotide degradation, GMP => Urate (M00959)
  Adenine ribonucleotide degradation, AMP => Urate (M00958)
